GMP biosynthesis in Salinadaptatus halalkaliphilus

Class: Purine metabolism. Proteins placed by automatic annotation (unreviewed entries).

Sub-pathway: GMP from XMP (L-Gln route)
Step 1 of 1: GMP synthase (glutamine-hydrolyzing) (EC 6.3.5.2). Genes: guaA (D8Y22_21215, A0A4S3TGK4), guaAA (D8Y22_13025, A0A4S3TJT6)
  XMP + L-glutamine + ATP + H2O = GMP + L-glutamate + AMP + diphosphate + 2 H(+) [RHEA:11680]
